A KEGG organism pathway
Organism: Sinorhizobium chiapasense (Prokaryotes > Bacteria > Alphaproteobacteria > Sinorhizobium)
Genes are placed on KEGG's reference pathway by orthology. The organism may not use every step.

Reaction sequence 1 (genes listed for only part of it)
1) Pyruvate => (R)-2-Methylmalate. Reaction R07399. No gene is listed for this step.
2) (R)-2-Methylmalate <=> 2-Methylmaleate. (R)-2-Methylmalate <=> 2-Methylmaleate + H2O (R03896, EC 4.2.1.35). Catalysed by 3-isopropylmalate/(R)-2-methylmalate dehydratase large subunit: leuC (RB548_17785); 3-isopropylmalate/(R)-2-methylmalate dehydratase small subunit: leuD (RB548_17710).
3) 2-Methylmaleate <=> D-erythro-3-Methylmalate. 2-Methylmaleate + H2O <=> D-erythro-3-Methylmalate (R03898, EC 4.2.1.35). Catalysed by 3-isopropylmalate/(R)-2-methylmalate dehydratase large subunit: leuC; 3-isopropylmalate/(R)-2-methylmalate dehydratase small subunit: leuD.
4) D-erythro-3-Methylmalate <=> 2-Oxobutanoate. 2-Oxobutanoate + CO2 + NADH + H+ <=> D-erythro-3-Methylmalate + NAD+ (R00994, EC 1.1.1.85). Catalysed by 3-isopropylmalate dehydrogenase: leuB (RB548_18305).

Further reactions
Pyruvate => (S)-2-Acetolactate. (S)-2-Acetolactate + CO2 <=> 2 Pyruvate (R00226, EC 2.2.1.6). Catalysed by acetolactate synthase I/II/III large subunit: RB548_01010, RB548_12165, RB548_12675; acetolactate synthase I/III small subunit: ilvN (RB548_12160).
Itaconate <=> Itaconyl-CoA. ATP + Itaconate + CoA <=> ADP + Orthophosphate + Itaconyl-CoA (R02404, EC 6.2.1.5). Catalysed by succinyl-CoA synthetase alpha subunit: sucD (RB548_17360); succinyl-CoA synthetase beta subunit: sucC (RB548_17365).

Name of this pathway: C5-Branched dibasic acid metabolism - Sinorhizobium chiapasense
KEGG pathway schp00660
Class: Metabolism > Carbohydrate metabolism
